Organism: Carica papaya
Source: MapMan bin assignment (PLAZA 5.0)

Genes assigned to this bin (1):
- Cpa.g.sc18.35

MapMan bin: Phytohormone action > cytokinin > perception and signal transduction > signalling pathway activator (CKI1)
Identifier: 11.4.2.3
Parent bin: Phytohormone action > cytokinin > perception and signal transduction
